EIF5A hypusination in Wallemia ichthyophaga EXF-994

Class: Protein modification. Proteins placed by automatic annotation (unreviewed entries).

Member: deoxyhypusine monooxygenase (EC 1.14.99.29). Genes: LIA1 (J056_000053, R9ARA8)
  [eIF5A protein]-deoxyhypusine + AH2 + O2 = [eIF5A protein]-hypusine + A + H2O [RHEA:14101]
